# Cell cycle organisation > cell cycle control > cyclin-dependent regulation > cyclin-dependent protein kinase complex > catalytic component CDKE

Organism: Hordeum vulgare
Source: MapMan bin assignment (PLAZA 5.0)

Genes assigned to this bin (1):
- Horvu_MOREX_1H01G325100

Identifier: 13.1.1.2.5
Parent bin: Cell cycle organisation > cell cycle control > cyclin-dependent regulation > cyclin-dependent protein kinase complex
